A KEGG organism pathway
Organism: Thiomicrospira microaerophila (Prokaryotes > Bacteria > other Gammaproteobacteria > Thiomicrospira)
Genes are placed on KEGG's reference pathway by orthology. The organism may not use every step.

## Reaction sequence 1
(1) UDP-glucose => UDP-glucuronate. UDP-glucose + H2O + 2 NAD+ <=> UDP-glucuronate + 2 NADH + 2 H+ (R00286, EC 1.1.1.22). Catalysed by UDPglucose 6-dehydrogenase: JX580_05795, JX580_09135.
(2) UDP-glucuronate <=> UDP-D-galacturonate (R01385, EC 5.1.3.6). Catalysed by UDP-glucuronate 4-epimerase: JX580_05785.

Name of this pathway: Ascorbate and aldarate metabolism - Thiomicrospira microaerophila
KEGG pathway tmh00053
Class: Metabolism > Carbohydrate metabolism

## Modules complete in this genome
  UDP-GlcA/GalA biosynthesis, UDP-Glc => UDP-GlcA => UDP-GalA (M00999)
